Lipid IV(A) biosynthesis in Parapusillimonas granuli

Class: Glycolipid biosynthesis. Proteins placed by automatic annotation (unreviewed entries).

Sub-pathway: lipid IV(A) from (3R)-3-hydroxytetradecanoyl-[acyl-carrier-protein] and UDP-N-acetyl-alpha-D-glucosamine
Step 1 of 6: acyl-[acyl-carrier-protein]--UDP-N-acetylglucosamine O-acyltransferase (EC 2.3.1.129). Genes: lpxA (H0A72_14650, A0A853G2R8)
  a (3R)-hydroxyacyl-[ACP] + UDP-N-acetyl-alpha-D-glucosamine = a UDP-3-O-[(3R)-3-hydroxyacyl]-N-acetyl-alpha-D-glucosamine + holo-[ACP] [RHEA:67812]
Step 2 of 6: UDP-3-O-acyl-N-acetylglucosamine deacetylase (EC 3.5.1.108). Genes: lpxC (H0A72_05290, A0A853FVA8)
  a UDP-3-O-[(3R)-3-hydroxyacyl]-N-acetyl-alpha-D-glucosamine + H2O = a UDP-3-O-[(3R)-3-hydroxyacyl]-alpha-D-glucosamine + acetate [RHEA:67816]
Step 4 of 6: UDP-2,3-diacylglucosamine diphosphatase (EC 3.6.1.54). Genes: lpxH (H0A72_04270, A0A853G0D4)
  UDP-2-N,3-O-bis[(3R)-3-hydroxytetradecanoyl]-alpha-D-glucosamine + H2O = 2-N,3-O-bis[(3R)-3-hydroxytetradecanoyl]-alpha-D-glucosaminyl 1-phosphate + UMP + 2 H(+) [RHEA:25213]
Step 6 of 6: tetraacyldisaccharide 4'-kinase (EC 2.7.1.130). Genes: lpxK (H0A72_16700, A0A853G258)
  a lipid A disaccharide + ATP = a lipid IVA + ADP + H(+) [RHEA:67840]
